Corynebacterium-Pseudopelargi (paromita98/RECONSTRUCTION-OF-GENOME-SCALE-METABOLIC-MODEL): stearate biosynthesis III (fungi)
Organism: Corynebacterium pseudopelargi
42 reactions and 1 gene.

1. Palmitoyl-CoA hydrolase (rxn00943_c0), EC 3.1.2.2
   H2O + Palmitoyl-CoA => H+ + CoA + Palmitate  (cytosol)

2. Butyryl-[acyl-carrier protein]:malonyl-CoA C-acyltransferase(decarboxylating, oxoacyl- and enoyl-reducing) (rxn05322_c0), EC 2.3.1.85, 2.3.1.86
   H+ + NADH + But-2-enoyl-[acyl-carrier protein] => NAD + Butyryl-ACP  (cytosol)
   Genes: NZ_CP033898_1_502691_511651

3. butyryl-[acyl-carrier protein]:malonyl-[acyl-carrier-protein] C-acyltransferase (decarboxylating) (rxn05346_c0), EC 2.3.1.85, 2.3.1.86
   H+ + Butyryl-ACP + Malonyl-acyl-carrierprotein- => CO2 + 3-Oxohexanoyl-[acp] + ACP  (cytosol)
   Genes: NZ_CP033898_1_502691_511651

4. (3R)-3-Hydroxyhexanoyl-[acyl-carrier-protein]:NADP+ oxidoreductase (rxn05337_c0), EC 2.3.1.85, 2.3.1.86
   NADP + D-3-Hydroxyhexanoyl-[acp] <=> H+ + NADPH + 3-Oxohexanoyl-[acp]  (cytosol)
   Genes: NZ_CP033898_1_502691_511651

5. acetyl-CoA:[acyl-carrier-protein] S-acetyltransferase (rxn05349_c0), EC 2.3.1.38
   Acetyl-CoA + ACP <=> CoA + Acetyl-ACP  (cytosol)
   Genes: NZ_CP033898_1_502691_511651

6. Acyl-[acyl-carrier-protein]:malonyl-[acyl-carrier-protein] C-acyltransferase (decarboxylating) (rxn05347_c0), EC 2.3.1.85, 2.3.1.86
   H+ + Malonyl-acyl-carrierprotein- + Acetyl-ACP => CO2 + Acetoacetyl-ACP + ACP  (cytosol)
   Genes: NZ_CP033898_1_502691_511651

7. (3R)-3-Hydroxybutanoyl-[acyl-carrier protein]:NADP+ oxidoreductase (rxn05339_c0), EC 2.3.1.85, 2.3.1.86
   NADP + (R)-3-Hydroxybutanoyl-[acyl-carrier protein] <=> H+ + NADPH + Acetoacetyl-ACP  (cytosol)
   Genes: NZ_CP033898_1_502691_511651

8. Malonyl-CoA:[acyl-carrier-protein] S-malonyltransferase (rxn05465_c0), EC 2.3.1.85, 2.3.1.86
   Malonyl-CoA + ACP => CoA + Malonyl-acyl-carrierprotein-  (cytosol)
   Genes: NZ_CP033898_1_502691_511651

9. Octanoyl-[acyl-carrier protein]:malonyl-[acyl-carrier-protein] C-acyltransferase (decarboxylating) (rxn05343_c0), EC 2.3.1.85, 2.3.1.86
   H+ + Octanoyl-ACP + Malonyl-acyl-carrierprotein- => CO2 + 3-oxodecanoyl-acp + ACP  (cytosol)
   Genes: NZ_CP033898_1_502691_511651

10. (3R)-3-Hydroxydecanoyl-[acyl-carrier-protein]:NADP+ oxidoreductase (rxn05338_c0), EC 2.3.1.85, 2.3.1.86
   H+ + NADPH + 3-oxodecanoyl-acp => NADP + (R)-3-Hydroxydecanoyl-[acyl-carrier protein]  (cytosol)
   Genes: NZ_CP033898_1_502691_511651

11. (3R)-3-Hydroxybutanoyl-[acyl-carrier-protein] hydro-lyase (rxn05333_c0), EC 2.3.1.85, 2.3.1.86
   (R)-3-Hydroxydecanoyl-[acyl-carrier protein] <=> H2O + (2E)-Decenoyl-[acp]  (cytosol)
   Genes: NZ_CP033898_1_502691_511651

12. Decanoyl-[acyl-carrier protein]:malonyl-CoA C-acyltransferase(decarboxylating, oxoacyl- and enoyl-reducing) (rxn05327_c0), EC 2.3.1.85, 2.3.1.86
   H+ + NADH + (2E)-Decenoyl-[acp] => NAD + Decanoyl-ACP  (cytosol)
   Genes: NZ_CP033898_1_502691_511651

13. Decanoyl-[acyl-carrier protein]:malonyl-[acyl-carrier-protein] C-acyltransferase (decarboxylating) (rxn05348_c0), EC 2.3.1.85, 2.3.1.86
   H+ + Decanoyl-ACP + Malonyl-acyl-carrierprotein- => CO2 + 3-oxododecanoyl-acp + ACP  (cytosol)
   Genes: NZ_CP033898_1_502691_511651

14. (3R)-3-Hydroxydodecanoyl-[acyl-carrier-protein]:NADP+ oxidoreductase (rxn05340_c0), EC 2.3.1.85, 2.3.1.86
   NADP + D-3-Hydroxydodecanoyl-[acp] <=> H+ + NADPH + 3-oxododecanoyl-acp  (cytosol)
   Genes: NZ_CP033898_1_502691_511651

15. Tetradecanoyl-[acyl-carrier protein]:malonyl-[acyl-carrier-protein] C-acyltransferase (decarboxylating) (rxn05344_c0), EC 2.3.1.85, 2.3.1.86
   H+ + Myristoyl-ACP + Malonyl-acyl-carrierprotein- => CO2 + 3-oxohexadecanoyl-acp + ACP  (cytosol)
   Genes: NZ_CP033898_1_502691_511651

16. (3R)-3-Hydroxypalmitoyl-[acyl-carrier-protein]:NADP+ oxidoreductase (rxn05336_c0), EC 2.3.1.85, 2.3.1.86
   NADP + R-3-hydroxypalmitoyl-acyl-carrierprotein- <=> H+ + NADPH + 3-oxohexadecanoyl-acp  (cytosol)
   Genes: NZ_CP033898_1_502691_511651

17. dodecanoyl-[acyl-carrier-protein]:malonyl-[acyl-carrier-protein] C-acyltransferase (decarboxylating) (rxn05345_c0), EC 2.3.1.85, 2.3.1.86
   H+ + Dodecanoyl-ACP + Malonyl-acyl-carrierprotein- => CO2 + 3-oxotetradecanoyl-acp + ACP  (cytosol)
   Genes: NZ_CP033898_1_502691_511651

18. (3R)-3-Hydroxytetradecanoyl-[acyl-carrier-protein]:NADP+ oxidoreductase (rxn05342_c0), EC 2.3.1.85, 2.3.1.86
   NADP + HMA <=> H+ + NADPH + 3-oxotetradecanoyl-acp  (cytosol)
   Genes: NZ_CP033898_1_502691_511651

19. hexanoyl-[acyl-carrier protein]:malonyl-[acyl-carrier-protein] C-acyltransferase (decarboxylating) (rxn05350_c0), EC 2.3.1.85, 2.3.1.86
   H+ + Hexanoyl-ACP + Malonyl-acyl-carrierprotein- => CO2 + 3-oxooctanoyl-acp + ACP  (cytosol)
   Genes: NZ_CP033898_1_502691_511651

20. (3R)-3-Hydroxyoctanoyl-[acyl-carrier-protein]:NADP+ oxidoreductase (rxn05341_c0), EC 2.3.1.85, 2.3.1.86
   NADP + (R)-3-Hydroxyoctanoyl-[acyl-carrier protein] <=> H+ + NADPH + 3-oxooctanoyl-acp  (cytosol)
   Genes: NZ_CP033898_1_502691_511651

21. Dodecanoyl-[acyl-carrier protein]:malonyl-CoA C-acyltransferase(decarboxylating, oxoacyl- and enoyl-reducing) (rxn05324_c0), EC 2.3.1.85, 2.3.1.86
   H+ + NADH + (2E)-Dodecenoyl-[acp] => NAD + Dodecanoyl-ACP  (cytosol)
   Genes: NZ_CP033898_1_502691_511651

22. (3R)-3-Hydroxybutanoyl-[acyl-carrier-protein] hydro-lyase (rxn05330_c0), EC 2.3.1.85, 2.3.1.86
   D-3-Hydroxyhexanoyl-[acp] <=> H2O + (2E)-Hexenoyl-[acp]  (cytosol)
   Genes: NZ_CP033898_1_502691_511651

23. Hexanoyl-[acyl-carrier protein]:malonyl-CoA C-acyltransferase(decarboxylating, oxoacyl- and enoyl-reducing) (rxn05326_c0), EC 2.3.1.85, 2.3.1.86
   H+ + NADH + (2E)-Hexenoyl-[acp] => NAD + Hexanoyl-ACP  (cytosol)
   Genes: NZ_CP033898_1_502691_511651

24. (3R)-3-Hydroxypalmitoyl-[acyl-carrier-protein] hydro-lyase (rxn05332_c0), EC 2.3.1.85, 2.3.1.86
   R-3-hydroxypalmitoyl-acyl-carrierprotein- <=> H2O + (2E)-Hexadecenoyl-[acp]  (cytosol)
   Genes: NZ_CP033898_1_502691_511651

25. Hexadecanoyl-[acyl-carrier protein]:malonyl-CoA C-acyltransferase(decarboxylating, oxoacyl- and enoyl-reducing) (rxn05328_c0), EC 2.3.1.85, 2.3.1.86
   H+ + NADH + (2E)-Hexadecenoyl-[acp] => NAD + hexadecanoyl-acp  (cytosol)
   Genes: NZ_CP033898_1_502691_511651

26. (3R)-3-Hydroxybutanoyl-[acyl-carrier-protein] hydro-lyase (rxn05334_c0), EC 2.3.1.85, 2.3.1.86
   (R)-3-Hydroxyoctanoyl-[acyl-carrier protein] => H2O + (2E)-Octenoyl-[acp]  (cytosol)
   Genes: NZ_CP033898_1_502691_511651

27. Octanoyl-[acyl-carrier protein]:malonyl-CoA C-acyltransferase(decarboxylating, oxoacyl- and enoyl-reducing) (rxn05325_c0), EC 2.3.1.85, 2.3.1.86
   H+ + NADH + (2E)-Octenoyl-[acp] => NAD + Octanoyl-ACP  (cytosol)
   Genes: NZ_CP033898_1_502691_511651

28. (3R)-3-Hydroxypalmitoyl-[acyl-carrier-protein] hydro-lyase (rxn05335_c0), EC 2.3.1.85, 2.3.1.86
   HMA <=> H2O + (2E)-Tetradecenoyl-[acp]  (cytosol)
   Genes: NZ_CP033898_1_502691_511651

29. Tetradecanoyl-[acyl-carrier protein]:malonyl-CoA C-acyltransferase(decarboxylating, oxoacyl- and enoyl-reducing) (rxn05323_c0), EC 2.3.1.85, 2.3.1.86
   H+ + NADH + (2E)-Tetradecenoyl-[acp] => NAD + Myristoyl-ACP  (cytosol)
   Genes: NZ_CP033898_1_502691_511651

30. decanoyl-CoA hydrolase (rxn08439_c0), EC 3.1.2.2
   H2O + Decanoyl-CoA => H+ + CoA + Decanoate  (cytosol)

31. lauroyl-CoA hydrolase (rxn08440_c0), EC 3.1.2.2
   H2O + Lauroyl-CoA => H+ + CoA + ddca  (cytosol)

32. myristoyl-CoA hydrolase (rxn08441_c0), EC 3.1.2.2
   H2O + Myristoyl-CoA => H+ + CoA + Myristic acid  (cytosol)

33. Stearoyl-CoA hydrolase (rxn08444_c0), EC 3.1.2.2
   H2O + strcoa => H+ + CoA + ocdca  (cytosol)

34. Icosanoyl-CoA hydrolase (rxn11710_c0), EC 3.1.2.2
   H2O + Icosanoyl-CoA => 2 H+ + CoA + Arachidic acid  (cytosol)

35. Oleoyl-CoA hydrolase (rxn11711_c0), EC 3.1.2.2
   H2O + Oleoyl-CoA => H+ + CoA + Oleate  (cytosol)

36. Linoleoyl-CoA hydrolase (rxn11712_c0), EC 3.1.2.2
   H2O + Linoleoyl-CoA => 2 H+ + CoA + Linoleate  (cytosol)

37. rxn11713 (rxn11713_c0), EC 3.1.2.2
   H2O + alpha-Linolenoyl-CoA => 2 H+ + CoA + Linolenate  (cytosol)

38. rxn11714 (rxn11714_c0), EC 3.1.2.2
   H2O + (5Z,8Z,11Z,14Z,17Z)-Icosapentaenoyl-CoA => 2 H+ + CoA + Eicosapentaenoic acid  (cytosol)

39. rxn11715 (rxn11715_c0), EC 3.1.2.2
   H2O + (4Z,7Z,10Z,13Z,16Z,19Z)-Docosahexaenoyl-CoA => 2 H+ + CoA + Docosahexaenoic acid  (cytosol)

40. rxn11716 (rxn11716_c0), EC 3.1.2.2
   H2O + gamma-Linolenoyl-CoA => 2 H+ + CoA + Gamolenic acid  (cytosol)

41. rxn11717 (rxn11717_c0), EC 3.1.2.2
   H2O + 8,11,14-Icosatrienoyl-CoA => 2 H+ + CoA + 8,11,14-Icosatrienoate  (cytosol)

42. rxn11718 (rxn11718_c0), EC 3.1.2.2
   H2O + Arachidonyl-CoA => 2 H+ + CoA + Arachidonate  (cytosol)